One subsystem of AGORA2 Streptococcus thoraltensis DSM 12221, a genome-scale metabolic model of Streptococcus thoraltensis DSM 12221, version 2.01: 4 reactions and 4 genes.

- Adenine + 5-Phospho-alpha-D-ribose 1-diphosphate => AMP + Diphosphate in the cytosol. Adenine Phosphoribosyltransferase (EC 2.4.2.7, 2.4.2.8), encoded by g.29709.CDS.521.
- Guanine + 5-Phospho-alpha-D-ribose 1-diphosphate => GMP + Diphosphate in the cytosol. Guanine Phosphoribosyltransferase (EC 2.4.2.22, 2.4.2.7, 2.4.2.8), encoded by g.29709.CDS.1676.
- Hypoxanthine + 5-Phospho-alpha-D-ribose 1-diphosphate => IMP + Diphosphate in the cytosol. Hypoxanthine Phosphoribosyltransferase (Hypoxanthine) (EC 2.4.2.8), encoded by g.29709.CDS.1676.
- 5-Phospho-alpha-D-ribose 1-diphosphate + uracil => Diphosphate + UMP in the cytosol. uracil phosphoribosyltransferase (EC 2.4.2.9), encoded by (g.29709.CDS.2084 or g.29709.CDS.1074) and g.29709.CDS.2084.

Subsystem: Nucleotide salvage pathway